# congenital hydrocephalus 4

Organism: Mus musculus
Source: Rat Genome Database disease ontology annotations
Evidence codes: ISO sequence orthology

A congenital hydrocephalus that has material basis in heterozygous mutation in the TRIM71 gene on chromosome 3p22.

Genes annotated directly (1):
- Trim71 (tripartite motif-containing 71): ISO from OMIM; ISO from ClinVar PMID:25741868

Identifier: DOID:0070685
Synonyms: Congenital Communicating Hydrocephalus 1; HYC4; HYDCC1; TRIM71-RELATED CONDITION
Parent terms: is a autosomal dominant disease; is a congenital hydrocephalus; is a communicating hydrocephalus
